Organism: Thermovibrio ammonificans HB-1. Proteins placed by automatic annotation (unreviewed entries).

Sub-pathway: 7,8-diaminononanoate from 8-amino-7-oxononanoate (SAM route)
Step 1 of 1: adenosylmethionine--8-amino-7-oxononanoate transaminase (EC 2.6.1.62). Genes: bioA (Theam_1418, E8T452)
  (8S)-8-amino-7-oxononanoate + S-adenosyl-L-methionine = S-adenosyl-4-methylsulfanyl-2-oxobutanoate + (7R,8S)-7,8-diammoniononanoate [RHEA:16861]

Sub-pathway: biotin from 7,8-diaminononanoate
Step 1 of 2: dethiobiotin synthase (EC 6.3.3.3). Genes: bioD (Theam_1157, E8T2M6)
  (7R,8S)-7,8-diammoniononanoate + CO2 + ATP = (4R,5S)-dethiobiotin + ADP + phosphate + 3 H(+) [RHEA:15805]
  (7R,8S)-8-amino-7-(carboxyamino)nonanoate + ATP = (4R,5S)-dethiobiotin + ADP + phosphate + H(+) [RHEA:63684]
Step 2 of 2: biotin synthase (EC 2.8.1.6). Genes: bioB (Theam_1389, E8T3U5)
  (4R,5S)-dethiobiotin + (sulfur carrier)-SH + 2 reduced [2Fe-2S]-[ferredoxin] + 2 S-adenosyl-L-methionine = (sulfur carrier)-H + biotin + 2 5'-deoxyadenosine + 2 L-methionine + 2 oxidized [2Fe-2S]-[ferredoxin] [RHEA:22060]

Pathway: biotin biosynthesis (cofactor biosynthesis) in Thermovibrio ammonificans HB-1.
